# Cell cycle organisation > mitosis and meiosis > meiotic recombination > meiotic double strand break initiation > meiotic topoisomerase-VI complex > accessory component MIDGET

Organism: Eragrostis curvula
Source: MapMan bin assignment (PLAZA 5.0)

Genes assigned to this bin (4):
EJB05_25287, EJB05_13624, EJB05_13569, EJB05_06090

Identifier: 13.3.5.2.1.3
Parent bin: Cell cycle organisation > mitosis and meiosis > meiotic recombination > meiotic double strand break initiation > meiotic topoisomerase-VI complex
